MapMan bin: Protein homeostasis > proteolysis > metallopeptidase activities > M3-class metalloprotease
Species: Asparagus officinalis
Database: MapMan bin assignment (PLAZA 5.0)
Identifier: 19.4.5.1
Parent bin: Protein homeostasis > proteolysis > metallopeptidase activities

Genes assigned to this bin (4):
evm.TU.AsparagusV1_01.1008.V1.1 evm.TU.AsparagusV1_04.2265.V1.1 evm.TU.AsparagusV1_04.573.V1.1 evm.TU.AsparagusV1_05.1795.V1.1
